Organism: Ureaplasma diversum NCTC 246. Proteins placed by automatic annotation (unreviewed entries).

Sub-pathway: CO(2) and NH(3) from urea (urease route)
Step 1 of 1: urease (EC 3.5.1.5). Genes: ureC (UDIV_6340, A0A084EWM0), ureB (UDIV_6350, A0A084EWM1), ureA (UDIV_6360, A0A084EWM2)
  urea + 2 H2O + H(+) = hydrogencarbonate + 2 NH4(+) [RHEA:20557]

Pathway: urea degradation (nitrogen metabolism) in Ureaplasma diversum NCTC 246.
